(R)-pantothenate biosynthesis in Enterococcus canis

Class: Cofactor biosynthesis. Proteins placed by automatic annotation (unreviewed entries).

Sub-pathway: (R)-pantoate from 3-methyl-2-oxobutanoate
Step 2 of 2: 2-dehydropantoate 2-reductase (EC 1.1.1.169). Genes: RU97_GL001080 (A0A1L8RIB8)
  (R)-pantoate + NADP(+) = 2-dehydropantoate + NADPH + H(+) [RHEA:16233]
